Clusters of the STRING functional association network
Organism: Barnesiella viscericola DSM 18177

RAMP superfamily, and Reverse transcriptase/Diguanylate cyclase domain: AHF13975.1, AHF13976.1, AHF13977.1, AHF13978.1, AHF13979.1
Mixed, incl. Transposition, and Fimbrillin-like 1: AHF11903.1, AHF12086.1, AHF13675.1, AHF13676.1, AHF12088.1, AHF13707.1, AHF12172.1
Mixed, incl. Protein of unknown function DUF6175, and Outer membrane-bounded periplasmic space: AHF13663.1, AHF12051.1, AHF13664.1, AHF12052.1, AHF12053.1
FKBP-type peptidyl-prolyl cis-trans isomerase, and Peptidase S1C: AHF11593.1, AHF13735.1, AHF12281.1, AHF12598.1, AHF12599.1
Uncharacterized: AHF13757.1, AHF13758.1, AHF13759.1, AHF12353.1, AHF12354.1
Mixed, incl. Protein of unknown function DUF4121: AHF13984.1, AHF13339.1, AHF13985.1, AHF13340.1, AHF13341.1
Uncharacterized: AHF13355.1, AHF13356.1, AHF13357.1, AHF13358.1, AHF13359.1, AHF13360.1, AHF13361.1
Mixed, incl. Homologous recombination, and Nucleotide excision repair: dnaA, AHF11670.1, AHF11674.1, AHF11683.1, AHF11684.1, mutS2, AHF11818.1, AHF11893.1, AHF13613.1, AHF11923.1, AHF11943.1, AHF13621.1, ruvC, AHF12006.1, AHF12007.1, ruvA, recA, AHF13737.1, ligA, AHF12269.1, recR, AHF12345.1, AHF12381.1, dnaX, ruvB, recF, AHF12569.1, polA, uvrC, mutS, topA, recO, AHF12819.1, AHF12914.1, recG, priA, AHF13154.1, AHF13175.1, AHF13970.1, AHF13348.1, AHF13989.1, AHF13472.1, mutL, uvrB
Homologous recombination, and DNA repair complex: dnaA, AHF11670.1, AHF11674.1, AHF11683.1, AHF11684.1, mutS2, AHF11818.1, AHF11893.1, AHF13613.1, AHF11923.1, ruvC, AHF12006.1, AHF12007.1, ruvA, recA, recR, AHF12345.1, AHF12381.1, dnaX, ruvB, recF, AHF12569.1, polA, uvrC, mutS, topA, recO, AHF12819.1, AHF12914.1, recG, priA, AHF13154.1, AHF13175.1, AHF13970.1, AHF13472.1, mutL, uvrB
Mismatch repair, and Helicase superfamily c-terminal domain: AHF11670.1, AHF11683.1, AHF11684.1, mutS2, AHF11923.1, AHF12006.1, AHF12007.1, AHF12345.1, AHF12381.1, dnaX, AHF12569.1, polA, mutS, AHF12819.1, AHF12914.1, priA, AHF13154.1, AHF13970.1, AHF13472.1, mutL
Mismatched DNA binding, and Helicase superfamily c-terminal domain: AHF11683.1, AHF11684.1, mutS2, AHF12007.1, AHF12345.1, AHF12569.1, polA, mutS, AHF12914.1, priA, AHF13970.1, AHF13472.1, mutL
Mismatched DNA binding, and DNA-directed DNA polymerase: mutS2, AHF12007.1, AHF12345.1, polA, mutS, AHF13970.1, mutL
DNA polymerase complex, and DNA polymerase alpha chain like domain: AHF11670.1, AHF11923.1, AHF12006.1, dnaX, AHF12819.1
DNA repair, and UvrD/REP helicase N-terminal domain: dnaA, AHF11674.1, AHF11818.1, AHF11893.1, AHF13613.1, ruvC, ruvA, recA, recR, ruvB, recF, uvrC, topA, recO, recG, AHF13175.1, uvrB
Homologous recombination: dnaA, ruvC, ruvA, recA, recR, ruvB, recF, recO, recG, AHF13175.1
Bacterial nucleoid, and RecF/RecN/SMC, N-terminal: dnaA, recR, recF, recO, recG
Holliday junction helicase complex, and Regulation of response to stress: ruvC, ruvA, recA, ruvB, AHF13175.1
Nucleotide excision repair: AHF11674.1, AHF11818.1, AHF11893.1, AHF13613.1, uvrC, topA, uvrB
Mixed, incl. Nuclease-related domain, and Alpha/beta hydrolase fold-1: AHF13737.1, ligA, AHF12269.1, AHF13348.1, AHF13989.1
Mixed, incl. DNA integration, and Creatinase, N-terminal: AHF13184.1, AHF13185.1, AHF13186.1, xerC-2, AHF13189.1
Mixed, incl. tRNA threonylcarbamoyladenosine modification, and 3-5 exonuclease activity: AHF11531.1, AHF13522.1, AHF11532.1, AHF11533.1, AHF11534.1, nadD, gmk, AHF11537.1, AHF11538.1, AHF11542.1, tilS, rnr, truA, tadA, AHF12941.1, AHF12949.1, tsaD
Mixed, incl. 3-5 exonuclease activity, and Cytidylyltransferase-like: AHF11531.1, AHF13522.1, AHF11532.1, AHF11533.1, AHF11534.1, nadD, gmk, AHF11537.1, AHF11542.1, rnr
Mixed, incl. Exoribonuclease activity, and Cytidylyltransferase-like: AHF11532.1, AHF11534.1, nadD, gmk, AHF11537.1
tRNA threonylcarbamoyladenosine modification, and Adenosine deaminase activity: AHF11538.1, tilS, truA, tadA, AHF12941.1, AHF12949.1, tsaD
Mixed, incl. IPP transferase, and Dienelactone hydrolase family: AHF12190.1, AHF13714.1, miaA, hflX, AHF13210.1, miaA-2
Mixed, incl. Ribonucleoside monophosphate biosynthetic process, and Nitrogen metabolism: AHF11551.1, gltD, AHF11554.1, purA, AHF11630.1, carA, AHF11634.1, AHF11635.1, AHF11675.1, pyrD, gcvT, gcvH, gcvPA, gcvPB, AHF11796.1, pyrF, AHF11848.1, purL, AHF11887.1, AHF11917.1, prs, fmt, AHF12199.1, AHF12200.1, purH, purC, purN, purE, purD, AHF12823.1, AHF12863.1, AHF12896.1, purT, glyA, pyrI, pyrB, gltX, AHF13150.1, pyrE, AHF13271.1, glsA, folD
Mixed, incl. De novo IMP biosynthetic process, and Nitrogen metabolism: AHF11551.1, gltD, AHF11554.1, purA, AHF11634.1, AHF11635.1, gcvT, gcvH, gcvPA, gcvPB, AHF11796.1, AHF11848.1, purL, AHF11887.1, AHF11917.1, prs, fmt, purH, purC, purN, purE, purD, AHF12823.1, AHF12863.1, purT, glyA, gltX, AHF13150.1, AHF13271.1, glsA, folD
De novo IMP biosynthetic process, and De novo AMP biosynthetic process: purA, AHF11634.1, AHF11635.1, purL, AHF11887.1, prs, purH, purC, purN, purE, purD, AHF12863.1, AHF13150.1
De novo IMP biosynthetic process: purL, purH, purC, purN, purE, purD
Oxidoreductase activity, acting on the CH-NH2 group of donors, and Glyoxylate and dicarboxylate metabolism: AHF11551.1, gltD, AHF11554.1, gcvT, gcvH, gcvPA, gcvPB, AHF11796.1, AHF11917.1, AHF12823.1, glyA, gltX, AHF13271.1, glsA
Nitrogen metabolism: AHF11551.1, gltD, AHF11554.1, AHF11917.1, AHF12823.1
Glycine catabolic process: gcvT, gcvH, gcvPA, gcvPB, AHF11796.1
Pyrimidine nucleotide biosynthetic process: AHF11630.1, carA, AHF11675.1, pyrD, pyrF, AHF12199.1, AHF12200.1, AHF12896.1, pyrI, pyrB, pyrE
Pyrimidine nucleobase metabolic process, and Amidohydrolase-related: AHF11630.1, carA, AHF12896.1, pyrI, pyrB
Pyrimidine metabolism, and Purine nucleotide salvage: AHF11669.1, AHF11846.1, AHF12102.1, guaA, AHF12307.1, AHF12399.1, adk, AHF12455.1, AHF12603.1, apt, AHF12649.1, AHF12687.1, dut, surE, AHF12962.1, AHF12963.1, tdk, AHF13149.1, AHF13950.1, AHF13446.1, guaB
Pyrimidine metabolism: AHF11846.1, AHF12102.1, AHF12307.1, AHF12399.1, AHF12603.1, AHF12687.1, dut, AHF12962.1, AHF12963.1, tdk, AHF13149.1
UMP salvage, and Phosphorylase superfamily: AHF12102.1, AHF12307.1, AHF12399.1, AHF12603.1, AHF12687.1, AHF13149.1
5-Nucleotidase/apyrase, and Deoxyribonucleoside monophosphate metabolic process: AHF11846.1, dut, AHF12962.1, AHF12963.1, tdk
Purine nucleotide salvage, and GMP biosynthesis: guaA, adk, AHF12455.1, apt, AHF12649.1, surE, guaB
Mixed, incl. Nicotinamide nucleotide biosynthetic process, and Asparagine metabolic process: asnB, AHF11663.1, AHF11700.1, AHF11946.1, AHF12215.1, AHF12386.1, AHF12410.1, cobB, AHF12637.1, nadA, AHF13850.1, nadK, AHF13146.1, asnA, nadE
